# Chromatin organisation > histone chaperone activities > CAF1 histone chaperone complex > component CAF1a/FAS1

Organism: Physcomitrium patens
Source: MapMan bin assignment (MapMan store resource 542)

Genes assigned to this bin (1):
- pp3c3_24970v3.1

Identifier: 12.2.1.1
Parent bin: Chromatin organisation > histone chaperone activities > CAF1 histone chaperone complex
